Pathway: Cysteine and methionine metabolism - Pasteurella canis
KEGG pathway pcai00270
Organism: Pasteurella canis (Prokaryotes > Bacteria > other Gammaproteobacteria > Pasteurella)
Genes are placed on KEGG's reference pathway by orthology. The organism may not use every step.
Class: Metabolism > Amino acid metabolism

Cysteine and methionine are sulfur-containing amino acids. Cysteine is synthesized from serine through different pathways in different organism groups. In bacteria and plants, cysteine is converted from serine (via acetylserine) by transfer of hydrogen sulfide. In animals, methionine-derived homocysteine is used as sulfur source and its condensation product with serine (cystathionine) is converted to cysteine. Cysteine is metabolized to pyruvate in multiple routes. Methionine is an essential amino acid, which animals cannot synthesize. In bacteria and plants, methionine is synthesized from aspartate. S-Adenosylmethionine (SAM), synthesized from methionine and ATP, is a methyl group donor in many important transfer reactions including DNA methylation for regulation of gene expression. SAM may also be used to regenerate methionine in the methionine salvage pathway.

Methionine biosynthesis, aspartate => homoserine => methionine (module M00017, complete in this genome)
Step 1: L-Aspartate => 4-Phospho-L-aspartate. ATP + L-Aspartate <=> ADP + 4-Phospho-L-aspartate (R00480, EC 2.7.2.4). Catalysed by aspartate kinase: lysC (K7G93_001085); bifunctional aspartokinase / homoserine dehydrogenase 1: thrA (K7G93_001183).
Step 2: 4-Phospho-L-aspartate => L-Aspartate 4-semialdehyde. L-Aspartate 4-semialdehyde + Orthophosphate + NADP+ <=> 4-Phospho-L-aspartate + NADPH + H+ (R02291, EC 1.2.1.11). Catalysed by aspartate-semialdehyde dehydrogenase: asd (K7G93_001830).
Step 3: L-Aspartate 4-semialdehyde <=> L-Homoserine. L-Homoserine + NAD+ <=> L-Aspartate 4-semialdehyde + NADH + H+ (R01773, EC 1.1.1.3). Catalysed by bifunctional aspartokinase / homoserine dehydrogenase 1: thrA. Alternatively: L-Homoserine + NADP+ <=> L-Aspartate 4-semialdehyde + NADPH + H+ (R01775, EC 1.1.1.3). Catalysed by bifunctional aspartokinase / homoserine dehydrogenase 1: thrA.
Step 4: L-Homoserine <=> O-Succinyl-L-homoserine. Succinyl-CoA + L-Homoserine <=> CoA + O-Succinyl-L-homoserine (R01777, EC 2.3.1.46). Catalysed by homoserine O-acetyltransferase/O-succinyltransferase: K7G93_000929.
Step 5: O-Succinyl-L-homoserine => L-Cystathionine. O-Succinyl-L-homoserine + L-Cysteine <=> L-Cystathionine + Succinate (R03260, EC 2.5.1.48). Catalysed by cystathionine gamma-synthase: K7G93_000188.
Step 6: From the product of step 3: L-Homoserine => O-Phospho-L-homoserine. ATP + L-Homoserine <=> ADP + O-Phospho-L-homoserine (R01771, EC 2.7.1.39). Catalysed by homoserine kinase: thrB (K7G93_001182).
Step 7: O-Phospho-L-homoserine => L-Cystathionine. Reaction R13363. No gene is listed for this step.
Step 8: L-Cystathionine => L-Homocysteine. L-Cystathionine + H2O <=> L-Homocysteine + Ammonia + Pyruvate (R01286, EC 4.4.1.13). Catalysed by cysteine-S-conjugate beta-lyase: metC (K7G93_000901).
Step 9: L-Homocysteine => L-Methionine. 5-Methyltetrahydrofolate + L-Homocysteine <=> Tetrahydrofolate + L-Methionine (R00946, EC 2.1.1.13). Catalysed by 5-methyltetrahydrofolate--homocysteine methyltransferase: metH (K7G93_001185). Alternatively: 5-Methyltetrahydropteroyltri-L-glutamate + L-Homocysteine <=> Tetrahydropteroyltri-L-glutamate + L-Methionine (R04405, EC 2.1.1.14). Catalysed by 5-methyltetrahydropteroyltriglutamate--homocysteine methyltransferase: metE (K7G93_000426).

Cysteine biosynthesis, serine => cysteine (module M00021, complete in this genome)
Step 1: L-Serine <=> O-Acetyl-L-serine. L-Serine + Acetyl-CoA <=> O-Acetyl-L-serine + CoA (R00586, EC 2.3.1.30). Catalysed by serine O-acetyltransferase: cysE (K7G93_001757).
Step 2: O-Acetyl-L-serine + Hydrogen sulfide => L-Cysteine. O-Acetyl-L-serine + Hydrogen sulfide <=> L-Cysteine + Acetate (R00897, EC 2.5.1.47). Catalysed by cysteine synthase: cysK (K7G93_001977).

Cysteine biosynthesis, methionine => cysteine (module M00609, partly present)
Step 1: L-Methionine => S-Adenosyl-L-methionine. Orthophosphate + Diphosphate + S-Adenosyl-L-methionine <=> ATP + L-Methionine + H2O (R00177, EC 2.5.1.6). Catalysed by S-adenosylmethionine synthetase: metK (K7G93_000172).
Step 2: S-Adenosyl-L-methionine => S-Adenosyl-L-homocysteine. Reaction R10404. No gene is listed for this step.
Step 3: S-Adenosyl-L-homocysteine => S-Ribosyl-L-homocysteine. S-Adenosyl-L-homocysteine + H2O <=> S-Ribosyl-L-homocysteine + Adenine (R00194, EC 3.2.2.9). Catalysed by adenosylhomocysteine nucleosidase: mtnN (K7G93_001103).
Step 4: S-Ribosyl-L-homocysteine => L-Homocysteine. S-Ribosyl-L-homocysteine <=> (S)-4,5-Dihydroxypentane-2,3-dione + L-Homocysteine (R01291, EC 4.4.1.21). Catalysed by S-ribosylhomocysteine lyase: luxS (K7G93_000094).
Step 5: L-Homocysteine => L-Cystathionine. Reaction R10305. No gene is listed for this step.
Step 6: L-Cystathionine <=> L-Cysteine. Reaction R01001. No gene is listed for this step.

Further reactions
5'-Methylthioadenosine => 5-Methylthio-D-ribose. 5'-Methylthioadenosine + H2O <=> Adenine + 5-Methylthio-D-ribose (R01401, EC 3.2.2.9). Catalysed by adenosylhomocysteine nucleosidase: mtnN.
5'-Methylthioadenosine => S-Methyl-5-thio-D-ribose 1-phosphate. 5'-Methylthioadenosine + Orthophosphate <=> Adenine + S-Methyl-5-thio-D-ribose 1-phosphate (R01402, EC 2.4.2.28). Catalysed by purine-nucleoside/S-methyl-5'-thioadenosine phosphorylase / adenosine deaminase: pgeF (K7G93_001414).
Methanethiol => L-Methionine. O-Acetyl-L-homoserine + Methanethiol <=> L-Methionine + Acetate (R00651, EC 2.5.1.49). Catalysed by O-acetylhomoserine (thiol)-lyase: K7G93_000843.
L-Homoserine => O-Acetyl-L-homoserine. Acetyl-CoA + L-Homoserine <=> CoA + O-Acetyl-L-homoserine (R01776, EC 2.3.1.31). Catalysed by homoserine O-acetyltransferase/O-succinyltransferase: K7G93_000929.
O-Acetyl-L-homoserine => L-Homocysteine. O-Acetyl-L-homoserine + Hydrogen sulfide <=> L-Homocysteine + Acetate (R01287, EC 2.5.1.49). Catalysed by O-acetylhomoserine (thiol)-lyase: K7G93_000843.
O-Acetyl-L-homoserine => L-Homocysteine. O-Acetyl-L-homoserine + Thiosulfate + Thioredoxin + H+ <=> L-Homocysteine + Sulfite + Thioredoxin disulfide + Acetate (R02026). Catalysed by cystathionine gamma-synthase: K7G93_000188; O-acetylhomoserine (thiol)-lyase: K7G93_000843.
O-Acetyl-L-homoserine => L-Cystathionine. O-Acetyl-L-homoserine + L-Cysteine <=> L-Cystathionine + Acetate (R03217, EC 2.5.1.48). Catalysed by cystathionine gamma-synthase: K7G93_000188.
O-Succinyl-L-homoserine => 2-Oxobutanoate. O-Succinyl-L-homoserine + H2O <=> 2-Oxobutanoate + Succinate + Ammonia (R00999, EC 2.5.1.48). Catalysed by cystathionine gamma-synthase: K7G93_000188.
2-Oxobutanoate <=> (S)-2-Aminobutanoate. (S)-2-Aminobutanoate + 2-Oxoglutarate <=> 2-Oxobutanoate + L-Glutamate (R10991, EC 2.6.1.42). Catalysed by branched-chain amino acid aminotransferase: K7G93_000648.
O-Succinyl-L-homoserine => L-Homocysteine. O-Succinyl-L-homoserine + Hydrogen sulfide <=> L-Homocysteine + Succinate (R01288, EC 2.5.1.48). Catalysed by cystathionine gamma-synthase: K7G93_000188.
L-Cysteine <=> Pyruvate. L-Cysteine + H2O <=> Hydrogen sulfide + Pyruvate + Ammonia (R00782, EC 4.4.1.13). Catalysed by cysteine-S-conjugate beta-lyase: metC.
3-Sulfino-L-alanine => 3-Sulfinylpyruvate. 3-Sulfino-L-alanine + 2-Oxoglutarate <=> 3-Sulfinylpyruvate + L-Glutamate (R02619, EC 2.6.1.1). Catalysed by aspartate aminotransferase: K7G93_000738.
L-Cysteine <=> Mercaptopyruvate. L-Cysteine + 2-Oxoglutarate <=> Mercaptopyruvate + Glutamate (R00896, EC 2.6.1.1). Catalysed by aspartate aminotransferase: K7G93_000738.
L-Cysteate <=> 3-Sulfopyruvate. L-Cysteate + 2-Oxoglutarate <=> 3-Sulfopyruvate + L-Glutamate (R02433, EC 2.6.1.1). Catalysed by aspartate aminotransferase: K7G93_000738.
L-Cysteine <=> D-Cysteine (R00903, EC 5.1.1.10). Catalysed by amino-acid racemase: K7G93_001824.
L-Cystine => Thiocysteine. L-Cystine + H2O <=> Pyruvate + Ammonia + Thiocysteine (R02408, EC 4.4.1.13). Catalysed by cysteine-S-conjugate beta-lyase: metC.
L-Serine => Dehydroalanine. L-Serine <=> Dehydroalanine + H2O (R00590, EC 4.3.1.17). Catalysed by L-serine dehydratase: K7G93_001213.
O-Phospho-L-serine <=> 3-Phosphonooxypyruvate. O-Phospho-L-serine + 2-Oxoglutarate <=> 3-Phosphonooxypyruvate + L-Glutamate (R04173, EC 2.6.1.52). Catalysed by phosphoserine aminotransferase: serC (K7G93_000996).
3-Phosphonooxypyruvate <=> 3-Phospho-D-glycerate. 3-Phospho-D-glycerate + NAD+ <=> 3-Phosphonooxypyruvate + NADH + H+ (R01513, EC 1.1.1.95). Catalysed by D-3-phosphoglycerate dehydrogenase / 2-oxoglutarate reductase: serA (K7G93_001998).
O-Phospho-L-serine => L-Cysteine. O-Phospho-L-serine + Hydrogen sulfide <=> L-Cysteine + Orthophosphate (R07274, EC 2.5.1.47). Catalysed by cysteine synthase: cysK.
L-Methionine S-oxide => L-Methionine. L-Methionine + Thioredoxin disulfide + H2O <=> L-Methionine S-oxide + Thioredoxin (R02025, EC 1.8.4.14). Catalysed by L-methionine (R)-S-oxide reductase: K7G93_000019.
(2R)-3-Sulfolactate <=> 3-Sulfopyruvate. (2R)-3-Sulfolactate + NAD+ <=> 3-Sulfopyruvate + NADH + H+ (R07136, EC 1.1.1.37). Catalysed by malate dehydrogenase: mdh (K7G93_000631).

Compounds on the reference map, across all species
S-Adenosyl-L-methionine; S-Adenosyl-L-homocysteine; Pyruvate; L-Alanine; L-Aspartate; Glutathione; Sulfate; L-Serine; L-Methionine; Sulfite; L-Cysteine; 2-Oxobutanoate; L-Homocysteine; 5'-Methylthioadenosine; 3-Phospho-D-glycerate; L-Homoserine; Hydrogen sulfide; Methanethiol; L-Aspartate 4-semialdehyde; L-Cystine; L-Cysteate; 3-Sulfino-L-alanine; D-Cysteine; Mercaptopyruvate; O-Acetyl-L-serine; O-Phospho-L-serine; O-Acetyl-L-homoserine; O-Succinyl-L-homoserine; S-Adenosylmethioninamine; 4-Methylthio-2-oxobutanoic acid; 1-Aminocyclopropane-1-carboxylate; L-Homocystine; Thiocysteine; Dehydroalanine; L-Cystathionine; (S)-2-Aminobutanoate; L-Methionine S-oxide; 4-Phospho-L-aspartate; 5-Methylthio-D-ribose; N-Formylmethionine; 3-Phosphonooxypyruvate; S-Inosyl-L-homocysteine; S-Ribosyl-L-homocysteine; S-Methyl-5-thio-D-ribose 1-phosphate; S-Methyl-5-thio-D-ribulose 1-phosphate; Nicotianamine; Aminoacyl-L-methionine; S-Glutathionyl-L-cysteine; 3-Sulfinylpyruvate; 3-Sulfopyruvate; 3-Mercaptolactate; S-Sulfo-L-cysteine; Ethylene; 3-(Methylthio)propanoate; Sulfur dioxide; 1-Deoxy-D-xylulose 5-phosphate; HSO3-; (S)-3-Sulfolactate; (2R)-3-Sulfolactate; 1,2-Dihydroxy-5-(methylthio)pent-1-en-3-one; 2,3-Diketo-5-methylthiopentyl-1-phosphate; 2-Hydroxy-3-keto-5-methylthiopentenyl-1-phosphate; N-Acyl-L-homoserine lactone; 5'-S-Methyl-5'-thioinosine; gamma-L-Glutamyl-L-2-aminobutyrate; Ophthalmate; S-Methyl-1-thio-D-xylulose 5-phosphate

Modules complete in this genome
Cysteine biosynthesis, serine => cysteine (M00021)
Methionine biosynthesis, aspartate => homoserine => methionine (M00017)

Related pathways
Glycolysis / Gluconeogenesis; Alanine, aspartate and glutamate metabolism; Glycine, serine and threonine metabolism; Valine, leucine and isoleucine biosynthesis; Taurine and hypotaurine metabolism; Glutathione metabolism; Pyruvate metabolism; Propanoate metabolism; Pantothenate and CoA biosynthesis; Terpenoid backbone biosynthesis; Sulfur metabolism
